A KEGG organism pathway
Organism: Candidatus Hepatoplasma crinochetorum (Prokaryotes > Bacteria > Mycoplasmatota > Hepatoplasma)
Projected from a reference pathway through KEGG orthologs, so not all of it need apply to this organism.

[Genes]
* ssb (X271_00021): Helix-destabilizing protein [K03111]
* X271_00617: recombination protein F [K03629]
* X271_00336: DNA repair protein RecO [K03584]
* X271_00611: recombination protein RecR [K06187]
* recA (X271_00104): Recombinase A [K03553]
* dnaE (X271_00271): DNA polymerase III subunit alpha [K02337; EC 2.7.7.7]
* polC (X271_00179): DNA polymerase III polC-type [K03763; EC 2.7.7.7]
* dnaN (X271_00002): DNA polymerase III subunit beta [K02338; EC 2.7.7.7]
* dnaX (X271_00612): DNA polymerase III subunit tau [K02343; EC 2.7.7.7]
* X271_00294: DNA polymerase III subunit delta [K02340; EC 2.7.7.7]

Name of this pathway: Homologous recombination - Candidatus Hepatoplasma crinochetorum
KEGG pathway hcr03440
Class: Genetic Information Processing > Replication and repair
